One subsystem of Model Exported from COBRA Toolbox (emilpaulitz/PCM), a genome-scale metabolic model of Adiantum capillus-veneris: 7 reactions and 5 genes.

reaction | equation | compartment | EC | gene rule | PMID
5-O-(1-Carboxyvinyl)-3-phosphoshikimate phosphate-lyase (chorismate-forming) | 5-Enolpyruvyl-shikimate-3-phosphate -> Orthophosphate + Chorismate | chloroplast | 4.2.3.5 | - | -
Phosphoenolpyruvate:D-erythrose-4-phosphate C-(1-carboxyvinyl)transferase (phosphate hydrolysing, 2-carboxy-2-oxoethyl-forming) | H2O, water + Phosphoenolpyruvate + Erythrose 4-phosphate <-> Orthophosphate + 3-Deoxy-D-arabino-heptulosonate-7-phosphate | chloroplast | 2.5.1.54 | LOC147459376 [GOP47_0003938] or LOC147447596 [GOP47_0011414] or lcl_JABFUD020000004.1_prot_KAI5080755.1_490 or lcl_JABFUD020000015.1_prot_KAI5069657.1_958 | -
2-Dehydro-3-deoxy-D-arabino-heptonate 7-phosphate phosphate-lyase (cyclyzing) | 3-Deoxy-D-arabino-heptulosonate-7-phosphate -> Orthophosphate + 3-Dehydroquinate | chloroplast | 4.2.3.4 | LOC147445490 [GOP47_0012280] | -
3-dehydroquinate hydro-lyase | 3-Dehydroquinate <-> H2O, water + 3-Dehydroshikimate | chloroplast | 4.2.1.10 | - | -
shikimate:NADP+ 3-oxidoreductase | NADPH + H+, proton + 3-Dehydroshikimate -> NADP+ + Shikimate | chloroplast | 1.1.1.25, 1.1.1.282 | - | -
SA kinase | Adenosine 5-triphosphate + Shikimate -> Adenosine 5-diphosphate + H+, proton + Shikimate 3-phosphate | chloroplast | 2.7.1.71 | - | -
phosphoenolpyruvate:3-phosphoshikimate 5-O-(1-carboxyvinyl)-transferase | Phosphoenolpyruvate + Shikimate 3-phosphate <-> Orthophosphate + 5-Enolpyruvyl-shikimate-3-phosphate | chloroplast | 2.5.1.19 | - | -

Subsystem: Shikimate Pathway